Heme O biosynthesis in Deinococcus hopiensis KR-140

Class: Porphyrin-containing compound metabolism. Proteins placed by automatic annotation (unreviewed entries).

Sub-pathway: heme O from protoheme
Step 1 of 1: heme o synthase (EC 2.5.1.141). Genes: ctaB (SAMN00790413_00757, A0A1W1VA86)
  heme b + (2E,6E)-farnesyl diphosphate + H2O = Fe(II)-heme o + diphosphate [RHEA:28070]
